Organism: Callithrix jacchus

Ligands in cell-cell communication lists:
1. CD38: listed by ConnectomeDB2025; inferred from the human pair; PMID 26407101
2. ENSCJAG00000013647: listed by ConnectomeDB2025; inferred from the human pair; PMID 20194726
3. LGALS3: listed by ConnectomeDB2025; inferred from the human pair; PMID 28364041
4. MMP2: listed by ConnectomeDB2025; inferred from the human pair; PMID 30793207
5. [this receptor]: listed by ConnectomeDB2025; inferred from the human pair; PMID 8702505

Receptor: PECAM1